One subsystem of EMBL GEMs Cyanobacterium aponinum PCC 10605, a genome-scale metabolic model of Cyanobacterium aponinum PCC 10605: 13 reactions and 34 genes.
The model file names no subsystems; reactions are grouped by the subsystem or pathway that their identifiers have in BiGG, VMH, KEGG or MetaCyc, so a group may be only a fragment of its pathway.

reaction | equation | compartment | EC | gene rule | PMID
Cytochrome c oxidase, synechocystis (2 protons) | 4 H+ [cytosol] + 0.5 O2 [periplasm] + 2 Ferrocytochrome c6 [periplasm] -> 2 H+ [periplasm] + H2O [periplasm] + 2 Ferricytochrome c6 [periplasm] | several | - | WP_015219068.1 and WP_015219069.1 and WP_015219070.1 | -
NADH dehydrogenase (menaquinone-8 & 0 protons) | H+ + Menaquinone 8 + NADH -> Menaquinol 8 + NAD+ | cytosol | - | WP_015218466.1 | -
NADH dehydrogenase (ubiquinone-8 ) | H+ + NADH + Ubiquinone-8 -> NAD+ + Ubiquinol-8 | cytosol | - | WP_015218466.1 or WP_015220637.1 or WP_015220834.1 or WP_015221150.1 | -
NADPH Quinone Reductase (Ubiquinone-8) | H+ + NADPH + Ubiquinone-8 -> NADP+ + Ubiquinol-8 | cytosol | - | WP_015221029.1 | -
NAD transhydrogenase | NAD+ + NADPH -> NADH + NADP+ | cytosol | 1.6.1.3 | WP_015219650.1 and WP_015220907.1 | -
QRr | H+ + NADPH + Ubiquinone -> NADP+ + Ubiquinol | cytosol | - | WP_015221029.1 | -
Succinate dehydrogenase (irreversible) | Ubiquinone-8 + Succinate -> Fumarate + Ubiquinol-8 | cytosol | - | WP_015220553.1 and WP_041922658.1 | -
Thioredoxin reductase (NADPH) | H+ + NADPH + Oxidized thioredoxin -> NADP+ + Reduced thioredoxin | cytosol | 1.8.1.9 | WP_015218804.1 or WP_015220355.1 or WP_015220356.1 or (WP_015220353.1 and WP_015220355.1) | -
Cytochrome oxidase bd (plastocianine-8  2 protons) (periplasm) | 0.5 O2 + Plastoquinol -> H2O + Plastoquinone | periplasm | - | WP_015218984.1 and WP_015218985.1 | -
NAD(P)H dehydrogenase (plastoquinone-8 & 3 protons) (periplasm) | 4 H+ [cytosol] + NADPH [cytosol] + Plastoquinone [periplasm] -> NADP+ [cytosol] + 3 H+ [periplasm] + Plastoquinol [periplasm] | several | - | (WP_015218079.1 and WP_015218493.1 and WP_015219217.1 and WP_015219251.1 and WP_015219252.1 and WP_015219253.1 and WP_015219365.1 and WP_015219457.1 and WP_015219458.1 and WP_015219459.1 and WP_015220770.1 and WP_015221093.1 and WP_015221150.1 and WP_015221223.1 and WP_015221225.1 and WP_041922998.1) or (WP_015218079.1 and WP_015218493.1 and WP_015219217.1 and WP_015219251.1 and WP_015219252.1 and WP_015219253.1 and WP_015219457.1 and WP_015219458.1 and WP_015219459.1 and WP_015220770.1 and WP_015221093.1 and WP_015221113.1 and WP_015221150.1 and WP_015221223.1 and WP_015221225.1 and WP_041922998.1) | -
NAD(P)H dehydrogenase (plastoquinone-8 & 3 protons) (periplasm) | 4 H+ [cytosol] + NADH [cytosol] + Plastoquinone [periplasm] -> NAD+ [cytosol] + 3 H+ [periplasm] + Plastoquinol [periplasm] | several | - | (WP_015218079.1 and WP_015218493.1 and WP_015219217.1 and WP_015219251.1 and WP_015219252.1 and WP_015219253.1 and WP_015219365.1 and WP_015219457.1 and WP_015219458.1 and WP_015219459.1 and WP_015220770.1 and WP_015221093.1 and WP_015221150.1 and WP_015221223.1 and WP_015221225.1 and WP_041922998.1) or (WP_015218079.1 and WP_015218493.1 and WP_015219217.1 and WP_015219251.1 and WP_015219252.1 and WP_015219253.1 and WP_015219457.1 and WP_015219458.1 and WP_015219459.1 and WP_015220770.1 and WP_015221093.1 and WP_015221113.1 and WP_015221150.1 and WP_015221223.1 and WP_015221225.1 and WP_041922998.1) | -
Dimethyl sulfoxide reductase (Demethylmenaquinol 8) | 2-Demethylmenaquinol 8 [cytosol] + Dimethyl sulfoxide [extracellular space] -> 2-Demethylmenaquinone 8 [cytosol] + Dimethyl sulfide [extracellular space] + H2O [extracellular space] | several | - | - | -
NADH dehydrogenase (demethylmenaquinone-8 & 0 protons) | 2-Demethylmenaquinone 8 + H+ + NADH -> 2-Demethylmenaquinol 8 + NAD+ | cytosol | - | WP_015218466.1 | -

Subsystem: Oxidative Phosphorylation